fgf16
Organism: Danio rerio
Protein name: Fibroblast growth factor 16

Receptors in cell-cell communication lists:
- fgfr1a (Fibroblast growth factor receptor 1-A): listed by CellChatDB, ConnectomeDB2025; FGF signalling; secreted signaling; inferred from the human pair; PMID 4393358, 16597617
- fgfr2 (Fibroblast growth factor receptor 2): listed by CellChatDB, ConnectomeDB2025; FGF signalling; secreted signaling; inferred from the human pair; PMID 4393358, 15621532, 16597617
- fgfr3 (Fibroblast growth factor receptor 3): listed by CellChatDB, ConnectomeDB2025; FGF signalling; secreted signaling; inferred from the human pair; PMID 4393358, 16597617
- fgfr1b: listed by CellChatDB; FGF signalling; secreted signaling; PMID 4393358
- fgfr1bl: listed by CellChatDB; FGF signalling; secreted signaling; PMID 4393358
- fgfr4 (Fibroblast growth factor receptor 4): listed by ConnectomeDB2025; inferred from the human pair; PMID 16597617